Purine metabolism - Clostridium novyi
KEGG pathway cno00230
Organism: Clostridium novyi (Prokaryotes > Bacteria > Clostridia > Clostridium)
Projected from a reference pathway through KEGG orthologs, so not all of it need apply to this organism.
Class: Metabolism > Nucleotide metabolism

Guanine ribonucleotide biosynthesis, IMP => GDP,GTP (module M00050, complete in this genome):
1. IMP => Xanthosine 5'-phosphate. IMP + NAD+ + H2O <=> Xanthosine 5'-phosphate + NADH + H+ (R01130, EC 1.1.1.205). Catalysed by IMP dehydrogenase: guaB (NT01CX_0460).
2. Xanthosine 5'-phosphate => GMP. ATP + Xanthosine 5'-phosphate + Ammonia <=> AMP + Diphosphate + GMP (R01230, EC 6.3.5.2). Catalysed by GMP synthase (glutamine-hydrolysing): NT01CX_0459. Alternatively: ATP + Xanthosine 5'-phosphate + L-Glutamine + H2O <=> AMP + Diphosphate + GMP + L-Glutamate (R01231, EC 6.3.5.2). Catalysed by GMP synthase (glutamine-hydrolysing): NT01CX_0459.
3. GMP <=> GDP. ATP + GMP <=> ADP + GDP (R00332, EC 2.7.4.8). Catalysed by guanylate kinase: NT01CX_2249.
4. GDP <=> GTP. ATP + GDP <=> ADP + GTP (R00330, EC 2.7.4.6). Catalysed by nucleoside-diphosphate kinase: NT01CX_0238.

Adenine ribonucleotide biosynthesis, IMP => ADP,ATP (module M00049, complete in this genome):
1. IMP => N6-(1,2-Dicarboxyethyl)-AMP. GTP + IMP + L-Aspartate <=> GDP + Orthophosphate + N6-(1,2-Dicarboxyethyl)-AMP (R01135, EC 6.3.4.4). Catalysed by adenylosuccinate synthase: purA (NT01CX_0905).
2. N6-(1,2-Dicarboxyethyl)-AMP => AMP. N6-(1,2-Dicarboxyethyl)-AMP <=> Fumarate + AMP (R01083, EC 4.3.2.2). Catalysed by adenylosuccinate lyase: purB (NT01CX_2118).
3. AMP <=> ADP. ATP + AMP <=> 2 ADP (R00127, EC 2.7.4.3). Catalysed by adenylate kinase: NT01CX_1136.
4. ADP <=> ATP. ATP + NDP <=> ADP + Nucleoside triphosphate (R00331, EC 2.7.4.6). Catalysed by nucleoside-diphosphate kinase: NT01CX_0238.

Deoxyribonucleotide biosynthesis, ADP/GDP/CDP/UDP => dATP/dGTP/dCTP/dUTP (module M00053, complete in this genome):
1. ADP => dADP. dADP + Thioredoxin disulfide + H2O <=> Thioredoxin + ADP (R02017, EC 1.17.4.1). Catalysed by ribonucleoside-diphosphate reductase alpha chain: nrdA (NT01CX_2366); ribonucleoside-diphosphate reductase beta chain: NT01CX_2365.
2. dADP <=> dATP. ATP + dADP <=> ADP + dATP (R01137, EC 2.7.4.6). Catalysed by nucleoside-diphosphate kinase: NT01CX_0238.
3. New starting compound: GDP => dGDP. dGDP + Thioredoxin disulfide + H2O <=> GDP + Thioredoxin (R02019, EC 1.17.4.1). Catalysed by ribonucleoside-diphosphate reductase alpha chain: nrdA; ribonucleoside-diphosphate reductase beta chain: NT01CX_2365.
4. dGDP <=> dGTP. ATP + dGDP <=> ADP + dGTP (R01857, EC 2.7.4.6). Catalysed by nucleoside-diphosphate kinase: NT01CX_0238.
5. New starting compound: CDP => dCDP. dCDP + Thioredoxin disulfide + H2O <=> Thioredoxin + CDP (R02024, EC 1.17.4.1). Catalysed by ribonucleoside-diphosphate reductase alpha chain: nrdA; ribonucleoside-diphosphate reductase beta chain: NT01CX_2365.
6. dCDP => dCTP. ATP + dCDP <=> ADP + dCTP (R02326, EC 2.7.4.6). Catalysed by nucleoside-diphosphate kinase: NT01CX_0238.
7. New starting compound: UDP => dUDP. dUDP + Thioredoxin disulfide + H2O <=> Thioredoxin + UDP (R02018, EC 1.17.4.1). Catalysed by ribonucleoside-diphosphate reductase alpha chain: nrdA; ribonucleoside-diphosphate reductase beta chain: NT01CX_2365.
8. dUDP => dUTP. ATP + dUDP <=> ADP + dUTP (R02331, EC 2.7.4.6). Catalysed by nucleoside-diphosphate kinase: NT01CX_0238.

De novo purine biosynthesis, PRPP + glutamine => IMP (module M00048, partly present):
1. 5-Phospho-alpha-D-ribose 1-diphosphate + L-Glutamine => 5-Phosphoribosylamine. 5-Phosphoribosylamine + Diphosphate + L-Glutamate <=> L-Glutamine + 5-Phospho-alpha-D-ribose 1-diphosphate + H2O (R01072, EC 2.4.2.14). Catalysed by amidophosphoribosyltransferase: purF (NT01CX_2422).
2. 5-Phosphoribosylamine => 5'-Phosphoribosylglycinamide. Reaction R04144. No gene is listed for this step.
3. 5'-Phosphoribosylglycinamide => 5'-Phosphoribosyl-N-formylglycinamide. 10-Formyltetrahydrofolate + 5'-Phosphoribosylglycinamide <=> Tetrahydrofolate + 5'-Phosphoribosyl-N-formylglycinamide (R04325, EC 2.1.2.2). Catalysed by phosphoribosylglycinamide formyltransferase 1: purN (NT01CX_2420).
4. 5'-Phosphoribosyl-N-formylglycinamide => 2-(Formamido)-N1-(5'-phosphoribosyl)acetamidine. ATP + 5'-Phosphoribosyl-N-formylglycinamide + L-Glutamine + H2O <=> ADP + Orthophosphate + 2-(Formamido)-N1-(5'-phosphoribosyl)acetamidine + L-Glutamate (R04463, EC 6.3.5.3). Catalysed by phosphoribosylformylglycinamidine synthase: NT01CX_2418.
5. 2-(Formamido)-N1-(5'-phosphoribosyl)acetamidine => Aminoimidazole ribotide. ATP + 2-(Formamido)-N1-(5'-phosphoribosyl)acetamidine <=> ADP + Orthophosphate + Aminoimidazole ribotide (R04208, EC 6.3.3.1). Catalysed by phosphoribosylformylglycinamidine cyclo-ligase: purM (NT01CX_2421).
6. Aminoimidazole ribotide => 5-Carboxyamino-1-(5-phospho-D-ribosyl)imidazole. Reaction R07404. No gene is listed for this step.
7. 5-Carboxyamino-1-(5-phospho-D-ribosyl)imidazole <=> 1-(5-Phospho-D-ribosyl)-5-amino-4-imidazolecarboxylate (R07405, EC 5.4.99.18). Catalysed by 5-(carboxyamino)imidazole ribonucleotide mutase: purE (NT01CX_2424).
8. 1-(5-Phospho-D-ribosyl)-5-amino-4-imidazolecarboxylate <=> 1-(5'-Phosphoribosyl)-5-amino-4-(N-succinocarboxamide)-imidazole. ATP + 1-(5-Phospho-D-ribosyl)-5-amino-4-imidazolecarboxylate + L-Aspartate <=> ADP + Orthophosphate + 1-(5'-Phosphoribosyl)-5-amino-4-(N-succinocarboxamide)-imidazole (R04591, EC 6.3.2.6). Catalysed by phosphoribosylaminoimidazole-succinocarboxamide synthase: purC (NT01CX_2423).
9. 1-(5'-Phosphoribosyl)-5-amino-4-(N-succinocarboxamide)-imidazole <=> 1-(5'-Phosphoribosyl)-5-amino-4-imidazolecarboxamide. 1-(5'-Phosphoribosyl)-5-amino-4-(N-succinocarboxamide)-imidazole <=> Fumarate + 1-(5'-Phosphoribosyl)-5-amino-4-imidazolecarboxamide (R04559, EC 4.3.2.2). Catalysed by adenylosuccinate lyase: purB.
10. 1-(5'-Phosphoribosyl)-5-amino-4-imidazolecarboxamide => 1-(5'-Phosphoribosyl)-5-formamido-4-imidazolecarboxamide. 10-Formyltetrahydrofolate + 1-(5'-Phosphoribosyl)-5-amino-4-imidazolecarboxamide <=> Tetrahydrofolate + 1-(5'-Phosphoribosyl)-5-formamido-4-imidazolecarboxamide (R04560, EC 2.1.2.3). Catalysed by phosphoribosylaminoimidazolecarboxamide formyltransferase / IMP cyclohydrolase: purH (NT01CX_2419).
11. 1-(5'-Phosphoribosyl)-5-formamido-4-imidazolecarboxamide <=> IMP. IMP + H2O <=> 1-(5'-Phosphoribosyl)-5-formamido-4-imidazolecarboxamide (R01127, EC 3.5.4.10). Catalysed by phosphoribosylaminoimidazolecarboxamide formyltransferase / IMP cyclohydrolase: purH.

Further reactions:
  Adenosine => Inosine. Adenosine + H2O <=> Inosine + Ammonia (R01560, EC 3.5.4.4). Catalysed by purine-nucleoside/S-methyl-5'-thioadenosine phosphorylase / adenosine deaminase: NT01CX_2256.
  Inosine <=> Hypoxanthine. Inosine + Orthophosphate <=> Hypoxanthine + alpha-D-Ribose 1-phosphate (R01863, EC 2.4.2.1). Catalysed by purine-nucleoside phosphorylase: NT01CX_1498; purine-nucleoside phosphorylase: deoD (NT01CX_2329); purine-nucleoside/S-methyl-5'-thioadenosine phosphorylase / adenosine deaminase: NT01CX_2256.
  Guanosine <=> Guanine. Guanosine + Orthophosphate <=> Guanine + alpha-D-Ribose 1-phosphate (R02147, EC 2.4.2.1). Catalysed by purine-nucleoside phosphorylase: NT01CX_1498; purine-nucleoside phosphorylase: deoD; purine-nucleoside/S-methyl-5'-thioadenosine phosphorylase / adenosine deaminase: NT01CX_2256.
  D-Ribose 5-phosphate => 5-Phospho-alpha-D-ribose 1-diphosphate. ATP + D-Ribose 5-phosphate <=> AMP + 5-Phospho-alpha-D-ribose 1-diphosphate (R01049, EC 2.7.6.1). Catalysed by ribose-phosphate pyrophosphokinase: NT01CX_1015.
  1-(5'-Phosphoribosyl)-5-amino-4-imidazolecarboxamide <=> 5-Amino-4-imidazolecarboxyamide. 1-(5'-Phosphoribosyl)-5-amino-4-imidazolecarboxamide + Diphosphate <=> 5-Amino-4-imidazolecarboxyamide + 5-Phospho-alpha-D-ribose 1-diphosphate (R04378, EC 2.4.2.7). Catalysed by adenine phosphoribosyltransferase: NT01CX_1843.
  Hypoxanthine => IMP. IMP + Diphosphate <=> Hypoxanthine + 5-Phospho-alpha-D-ribose 1-diphosphate (R01132, EC 2.4.2.8). Catalysed by hypoxanthine phosphoribosyltransferase: NT01CX_1039, NT01CX_1811.
  Adenine <=> Deoxyadenosine. Deoxyadenosine + Orthophosphate <=> Adenine + 2-Deoxy-D-ribose 1-phosphate (R02557, EC 2.4.2.1). Catalysed by purine-nucleoside phosphorylase: NT01CX_1498; purine-nucleoside phosphorylase: deoD.
  dAMP <=> dADP. ATP + dAMP <=> ADP + dADP (R01547, EC 2.7.4.3). Catalysed by adenylate kinase: NT01CX_1136.
  Deoxyinosine <=> Hypoxanthine. Deoxyinosine + Orthophosphate <=> Hypoxanthine + 2-Deoxy-D-ribose 1-phosphate (R02748, EC 2.4.2.1). Catalysed by purine-nucleoside phosphorylase: NT01CX_1498; purine-nucleoside phosphorylase: deoD.
  AMP <=> Adenine. AMP + Diphosphate <=> Adenine + 5-Phospho-alpha-D-ribose 1-diphosphate (R00190, EC 2.4.2.7). Catalysed by adenine phosphoribosyltransferase: NT01CX_1843.
  Adenosine <=> Adenine. Adenosine + Orthophosphate <=> Adenine + alpha-D-Ribose 1-phosphate (R01561, EC 2.4.2.1). Catalysed by purine-nucleoside phosphorylase: NT01CX_1498; purine-nucleoside phosphorylase: deoD; purine-nucleoside/S-methyl-5'-thioadenosine phosphorylase / adenosine deaminase: NT01CX_2256.
  Xanthine => Xanthosine 5'-phosphate. Xanthosine 5'-phosphate + Diphosphate <=> Xanthine + 5-Phospho-alpha-D-ribose 1-diphosphate (R02142, EC 2.4.2.22, 2.4.2.8). Catalysed by hypoxanthine phosphoribosyltransferase: NT01CX_1039, NT01CX_1811; xanthine phosphoribosyltransferase: NT01CX_0402.
  Xanthosine <=> Xanthine. Xanthosine + Orthophosphate <=> Xanthine + alpha-D-Ribose 1-phosphate (R02297, EC 2.4.2.1). Catalysed by purine-nucleoside phosphorylase: NT01CX_1498; purine-nucleoside phosphorylase: deoD.
  ATP => 3',5'-Cyclic AMP. ATP <=> 3',5'-Cyclic AMP + Diphosphate (R00089, EC 4.6.1.1). Catalysed by adenylate cyclase, class 2: NT01CX_1378.
  ATP => dATP. ATP + Formate <=> dATP + CO2 + H2O (R11634, EC 1.1.98.6). Catalysed by ribonucleoside-triphosphate reductase (formate): NT01CX_1076.
  Guanine => GMP. GMP + Diphosphate <=> Guanine + 5-Phospho-alpha-D-ribose 1-diphosphate (R01229, EC 2.4.2.22, 2.4.2.8). Catalysed by hypoxanthine phosphoribosyltransferase: NT01CX_1039, NT01CX_1811; xanthine phosphoribosyltransferase: NT01CX_0402.
  dGTP => dGMP. dGTP + H2O <=> dGMP + Diphosphate (R01855, EC 3.6.1.-). Catalysed by XTP/dITP diphosphohydrolase: rdgB (NT01CX_0425).
  dGMP <=> dGDP. ATP + dGMP <=> ADP + dGDP (R02090, EC 2.7.4.8). Catalysed by guanylate kinase: NT01CX_2249.
  N6-Succino-2-amino-2'-deoxyadenylate => dZMP. N6-Succino-2-amino-2'-deoxyadenylate <=> dZMP + Fumarate (R12851, EC 4.3.2.2). Catalysed by adenylosuccinate lyase: purB.
  dZMP => dZDP. dZMP + ATP <=> dZDP + ADP (R12852, EC 2.7.4.8). Catalysed by guanylate kinase: NT01CX_2249.
  dZDP => dZTP. dZDP + ATP <=> dZTP + ADP (R12853, EC 2.7.4.6). Catalysed by nucleoside-diphosphate kinase: NT01CX_0238.
  Deoxyguanosine <=> Guanine. Deoxyguanosine + Orthophosphate <=> Guanine + 2-Deoxy-D-ribose 1-phosphate (R01969, EC 2.4.2.1). Catalysed by purine-nucleoside phosphorylase: NT01CX_1498; purine-nucleoside phosphorylase: deoD.
  dGTP => Deoxyguanosine. dGTP + H2O <=> Deoxyguanosine + Triphosphate (R01856, EC 3.1.5.1). Catalysed by dGTPase: NT01CX_0336.
  GTP => Guanosine 3'-diphosphate 5'-triphosphate. ATP + GTP <=> AMP + Guanosine 3'-diphosphate 5'-triphosphate (R00429, EC 2.7.6.5). Catalysed by GTP diphosphokinase / guanosine-3',5'-bis(diphosphate) 3'-diphosphatase: NT01CX_1844; GTP pyrophosphokinase: NT01CX_1369.
  Guanosine 3',5'-bis(diphosphate) <=> GDP. Guanosine 3',5'-bis(diphosphate) + H2O <=> GDP + Diphosphate (R00336, EC 3.1.7.2). Catalysed by GTP diphosphokinase / guanosine-3',5'-bis(diphosphate) 3'-diphosphatase: NT01CX_1844.
  GTP => 3',5'-Cyclic GMP. GTP <=> 3',5'-Cyclic GMP + Diphosphate (R00434, EC 4.6.1.1). Catalysed by adenylate cyclase, class 2: NT01CX_1378.
  GTP => dGTP. GTP + Formate <=> dGTP + CO2 + H2O (R11633, EC 1.1.98.6). Catalysed by ribonucleoside-triphosphate reductase (formate): NT01CX_1076.
  IDP <=> ITP. ATP + IDP <=> ADP + ITP (R00722, EC 2.7.4.6). Catalysed by nucleoside-diphosphate kinase: NT01CX_0238.
  ITP => IMP. ITP + H2O <=> IMP + Diphosphate (R00720, EC 3.6.1.66). Catalysed by XTP/dITP diphosphohydrolase: rdgB.
  ADP-ribose => D-Ribose 5-phosphate. ADP-ribose + H2O <=> AMP + D-Ribose 5-phosphate (R01054, EC 3.6.1.13, 3.6.1.-). Catalysed by ADP-ribose diphosphatase: NT01CX_2023, NT01CX_0239.
  alpha-D-Ribose 1-phosphate <=> D-Ribose 5-phosphate (R01057, EC 5.4.2.2, 5.4.2.7). Catalysed by phosphoglucomutase: NT01CX_1776, NT01CX_1230; phosphopentomutase: deoB (NT01CX_1497).
  XTP => Xanthosine 5'-phosphate. XTP + H2O <=> Xanthosine 5'-phosphate + Diphosphate (R02720, EC 3.6.1.66). Catalysed by XTP/dITP diphosphohydrolase: rdgB.
  dIDP <=> dITP. ATP + dIDP <=> ADP + dITP (R03530, EC 2.7.4.6). Catalysed by nucleoside-diphosphate kinase: NT01CX_0238.
  dITP => 2'-Deoxyinosine 5'-phosphate. dITP + H2O <=> 2'-Deoxyinosine 5'-phosphate + Diphosphate (R03531, EC 3.6.1.66). Catalysed by XTP/dITP diphosphohydrolase: rdgB.

Modules complete in this genome:
  Adenine ribonucleotide biosynthesis, IMP => ADP,ATP (M00049)
  Guanine ribonucleotide biosynthesis, IMP => GDP,GTP (M00050)
  Deoxyribonucleotide biosynthesis, ADP/GDP/CDP/UDP => dATP/dGTP/dCTP/dUTP (M00053)
  PRPP biosynthesis, ribose-5P => PRPP (M00005)
